Pathway: Aminoacyl-tRNA biosynthesis - Streptantibioticus cattleyicolor NRRL 8057 = DSM 46488
KEGG pathway scy00970
Organism: Streptantibioticus cattleyicolor NRRL 8057 = DSM 46488 (Prokaryotes > Bacteria > Actinomycetota > Streptantibioticus)
Projected from a reference pathway through KEGG orthologs, so not all of it need apply to this organism.
Class: Genetic Information Processing > Translation

## Reactions
L-Tyrosine => L-Tyrosyl-tRNA(Tyr). ATP + L-Tyrosine + tRNA(Tyr) <=> AMP + Diphosphate + L-Tyrosyl-tRNA(Tyr) (R02918, EC 6.1.1.1). Catalysed by tyrosyl-tRNA synthetase: SCATT_09850.
L-Alanine => L-Alanyl-tRNA. ATP + L-Alanine + tRNA(Ala) <=> AMP + Diphosphate + L-Alanyl-tRNA (R03038, EC 6.1.1.7). Catalysed by alanyl-tRNA synthetase: SCATT_53200.
L-Arginine => L-Arginyl-tRNA(Arg). ATP + L-Arginine + tRNA(Arg) <=> AMP + Diphosphate + L-Arginyl-tRNA(Arg) (R03646, EC 6.1.1.19). Catalysed by arginyl-tRNA synthetase: SCATT_34190, SCATT_41610, SCATT_p14020.
L-Aspartate => L-Aspartyl-tRNA(Asn). ATP + L-Aspartate + tRNA(Asn) <=> AMP + Diphosphate + L-Aspartyl-tRNA(Asn) (R03647, EC 6.1.1.23). Catalysed by nondiscriminating aspartyl-tRNA synthetase: SCATT_p03270.
L-Asparaginyl-tRNA(Asn) => L-Aspartyl-tRNA(Asn). L-Asparaginyl-tRNA(Asn) + L-Glutamate + Orthophosphate + ADP <=> L-Aspartyl-tRNA(Asn) + L-Glutamine + ATP + H2O (R04212, EC 6.3.5.6). Catalysed by aspartyl-tRNA(Asn)/glutamyl-tRNA(Gln) amidotransferase subunit A: SCATT_43130, SCATT_49860, SCATT_p14680; aspartyl-tRNA(Asn)/glutamyl-tRNA(Gln) amidotransferase subunit B: SCATT_43150; aspartyl-tRNA(Asn)/glutamyl-tRNA(Gln) amidotransferase subunit C: SCATT_43120.
L-Cysteine => L-Cysteinyl-tRNA(Cys). ATP + L-Cysteine + tRNA(Cys) <=> AMP + Diphosphate + L-Cysteinyl-tRNA(Cys) (R03650, EC 6.1.1.16). Catalysed by cysteinyl-tRNA synthetase: SCATT_24700.
Glutaminyl-tRNA => L-Glutamyl-tRNA(Gln). Glutaminyl-tRNA + L-Glutamate + Orthophosphate + ADP <=> L-Glutamyl-tRNA(Gln) + L-Glutamine + ATP + H2O (R03905, EC 6.3.5.7). Catalysed by aspartyl-tRNA(Asn)/glutamyl-tRNA(Gln) amidotransferase subunit A: SCATT_43130, SCATT_49860, SCATT_p14680; aspartyl-tRNA(Asn)/glutamyl-tRNA(Gln) amidotransferase subunit B: SCATT_43150; aspartyl-tRNA(Asn)/glutamyl-tRNA(Gln) amidotransferase subunit C: SCATT_43120.
Glycine => Glycyl-tRNA(Gly). ATP + Glycine + tRNA(Gly) <=> AMP + Diphosphate + Glycyl-tRNA(Gly) (R03654, EC 6.1.1.14). Catalysed by glycyl-tRNA synthetase: SCATT_15720.
L-Histidine => L-Histidyl-tRNA(His). ATP + L-Histidine + tRNA(His) <=> AMP + Diphosphate + L-Histidyl-tRNA(His) (R03655, EC 6.1.1.21). Catalysed by histidyl-tRNA synthetase: SCATT_53120.
L-Isoleucine => L-Isoleucyl-tRNA(Ile). ATP + L-Isoleucine + tRNA(Ile) <=> AMP + Diphosphate + L-Isoleucyl-tRNA(Ile) (R03656, EC 6.1.1.5). Catalysed by isoleucyl-tRNA synthetase: SCATT_11920.
L-Leucine => L-Leucyl-tRNA. ATP + L-Leucine + tRNA(Leu) <=> AMP + Diphosphate + L-Leucyl-tRNA (R03657, EC 6.1.1.4). Catalysed by leucyl-tRNA synthetase: SCATT_16200.
L-Lysine => L-Lysyl-tRNA. ATP + L-Lysine + tRNA(Lys) <=> AMP + Diphosphate + L-Lysyl-tRNA (R03658, EC 6.1.1.6). Catalysed by lysyl-tRNA synthetase, class I: SCATT_34200; lysyl-tRNA synthetase, class II: SCATT_15110, SCATT_26320, SCATT_50590, SCATT_54110.
L-Methionine => L-Methionyl-tRNA. ATP + L-Methionine + tRNA(Met) <=> AMP + Diphosphate + L-Methionyl-tRNA (R03659, EC 6.1.1.10). Catalysed by methionyl-tRNA synthetase: SCATT_30140.
L-Methionyl-tRNA + 10-Formyltetrahydrofolate <=> Tetrahydrofolate + N-Formylmethionyl-tRNA (R03940, EC 2.1.2.9). Catalysed by methionyl-tRNA formyltransferase: SCATT_53500.
L-Phenylalanine => L-Phenylalanyl-tRNA(Phe). ATP + L-Phenylalanine + tRNA(Phe) <=> AMP + Diphosphate + L-Phenylalanyl-tRNA(Phe) (R03660, EC 6.1.1.20). Catalysed by phenylalanyl-tRNA synthetase alpha chain: SCATT_52010; phenylalanyl-tRNA synthetase beta chain: SCATT_52020.
L-Proline => L-Prolyl-tRNA(Pro). ATP + L-Proline + tRNA(Pro) <=> AMP + Diphosphate + L-Prolyl-tRNA(Pro) (R03661, EC 6.1.1.15). Catalysed by prolyl-tRNA synthetase: SCATT_44260, SCATT_p01600.
L-Serine => L-Seryl-tRNA(Ser). ATP + L-Serine + tRNA(Ser) <=> AMP + Diphosphate + L-Seryl-tRNA(Ser) (R03662, EC 6.1.1.11). Catalysed by seryl-tRNA synthetase: SCATT_30120.
L-Threonine => L-Threonyl-tRNA(Thr). ATP + L-Threonine + tRNA(Thr) <=> AMP + Diphosphate + L-Threonyl-tRNA(Thr) (R03663, EC 6.1.1.3). Catalysed by threonyl-tRNA synthetase: SCATT_52890, SCATT_p07360.
L-Tryptophan => L-Tryptophanyl-tRNA(Trp). ATP + L-Tryptophan + tRNA(Trp) <=> AMP + Diphosphate + L-Tryptophanyl-tRNA(Trp) (R03664, EC 6.1.1.2). Catalysed by tryptophanyl-tRNA synthetase: SCATT_25840, SCATT_37400.
L-Valine => L-Valyl-tRNA(Val). ATP + L-Valine + tRNA(Val) <=> AMP + Diphosphate + L-Valyl-tRNA(Val) (R03665, EC 6.1.1.9). Catalysed by valyl-tRNA synthetase: SCATT_17310.
L-Aspartate => L-Aspartyl-tRNA(Asp). tRNA(Asp) + L-Aspartate + ATP <=> L-Aspartyl-tRNA(Asp) + Diphosphate + AMP (R05577, EC 6.1.1.12, 6.1.1.23). Catalysed by aspartyl-tRNA synthetase: SCATT_30210; nondiscriminating aspartyl-tRNA synthetase: SCATT_p03270.
L-Glutamate => L-Glutamyl-tRNA(Glu). tRNA(Glu) + L-Glutamate + ATP <=> L-Glutamyl-tRNA(Glu) + Diphosphate + AMP (R05578, EC 6.1.1.17). Catalysed by glutamyl-tRNA synthetase: SCATT_29090, SCATT_43670.
L-Serine => L-Seryl-tRNA(Sec). ATP + L-Serine + tRNA(Sec) <=> AMP + Diphosphate + L-Seryl-tRNA(Sec) (R08218, EC 6.1.1.11). Catalysed by seryl-tRNA synthetase: SCATT_30120.

## Other genes on the map
SCATT_t00450: tRNA-Ala [K14218]
SCATT_t00540: tRNA-Ala [K14218]
SCATT_t00580: tRNA-Ala [K14218]
SCATT_t00590: tRNA-Ala [K14218]
SCATT_t00040: tRNA-Arg [K14219]
SCATT_t00110: tRNA-Arg [K14219]
SCATT_t00120: tRNA-Arg [K14219]
SCATT_t00360: tRNA-Arg [K14219]
SCATT_t00490: tRNA-Arg [K14219]
SCATT_t00600: tRNA-Asn [K14220]
SCATT_t00610: tRNA-Asn [K14220]
SCATT_t00380: tRNA-Asp [K14221]
SCATT_t00400: tRNA-Asp [K14221]
SCATT_t00310: tRNA-Cys [K14222]
SCATT_t00220: tRNA-Gln [K14223]
SCATT_t00550: tRNA-Gln [K14223]
SCATT_t00020: tRNA-Glu [K14224]
SCATT_t00230: tRNA-Glu [K14224]
SCATT_t00240: tRNA-Glu [K14224]
SCATT_t00370: tRNA-Glu [K14224]
SCATT_t00030: tRNA-Gly [K14225]
SCATT_t00300: tRNA-Gly [K14225]
SCATT_t00410: tRNA-Gly [K14225]
SCATT_t00420: tRNA-Gly [K14225]
SCATT_t00430: tRNA-Gly [K14225]
SCATT_t00050: tRNA-His [K14226]
SCATT_t00440: tRNA-Ile [K14227]
SCATT_t00010: tRNA-Leu [K14228]
SCATT_t00100: tRNA-Leu [K14228]
SCATT_t00260: tRNA-Leu [K14228]
SCATT_t00350: tRNA-Leu [K14228]
SCATT_t00460: tRNA-Leu [K14228]
SCATT_t00560: tRNA-Leu [K14228]
SCATT_t00060: tRNA-Lys [K14229]
SCATT_t00070: tRNA-Lys [K14229]
SCATT_t00080: tRNA-Lys [K14229]
SCATT_t00090: tRNA-Lys [K14229]
SCATT_t00150: tRNA-Lys [K14229]
SCATT_t00180: tRNA-Met [K14230]
SCATT_t00200: tRNA-Met [K14230]
SCATT_t00210: tRNA-Met [K14230]
SCATT_t00500: tRNA-Met [K14230]
SCATT_t00620: tRNA-Met [K14230]
SCATT_t00390: tRNA-Phe [K14231]
SCATT_t00130: tRNA-Pro [K14232]
SCATT_t00270: tRNA-Pro [K14232]
SCATT_t00570: tRNA-Pro [K14232]
SCATT_t00140: tRNA-Ser [K14233]
SCATT_t00470: tRNA-Ser [K14233]
SCATT_t00480: tRNA-Ser [K14233]
SCATT_t00510: tRNA-Ser [K14233]
SCATT_t00170: tRNA-Thr [K14234]
SCATT_t00250: tRNA-Thr [K14234]
SCATT_t00520: tRNA-Thr [K14234]
SCATT_t00530: tRNA-Thr [K14234]
SCATT_t00190: tRNA-Trp [K14235]
SCATT_t00160: tRNA-Tyr [K14236]
SCATT_t00280: tRNA-Val [K14237]
SCATT_t00290: tRNA-Val [K14237]
SCATT_t00320: tRNA-Val [K14237]
SCATT_t00330: tRNA-Val [K14237]
SCATT_t00340: tRNA-Val [K14237]
SCATT_t00630: tRNA-Val [K14237]
